# Ap4e1
Organism: Mus musculus (translated from human by orthology)
Identifier: Q80V94
Protein name: AP-4 complex subunit epsilon-1

Regulation collected from pathway and interaction resources:
1. Ar (Androgen receptor) regulates transcription of Ap4e1 [HTRIdb; PMID 20610535]
2. Binding partners, no direction known: Ap4b1 [HINT, HPRD, Lit-BM-17; PMID 11409905, 26496610, 32073997, 33961781, 10436028]; Ap4b1 [HINT, HPRD, Lit-BM-17; PMID 11409905, 26496610, 32073997, 33961781, 10436028]; Ap4s1 [HINT, Lit-BM-17; PMID 10436028, 26496610, 33961781]; Arf1 [HPRD, Lit-BM-17; PMID 11707398]